A KEGG organism pathway
Organism: Burkholderia gladioli ATCC 10248 (Prokaryotes > Bacteria > Betaproteobacteria > Burkholderia)
Derived from the reference map by orthology, which does not show that the pathway is active here.

Reactions
- 3-Oxo-OPC8-CoA => OPC6-CoA. OPC6-CoA + Acetyl-CoA <=> CoA + 3-Oxo-OPC8-CoA (R07891, EC 2.3.1.16). Catalysed by acetyl-CoA acyltransferase: BM43_921.
- 3-Oxo-OPC6-CoA => OPC4-CoA. OPC4-CoA + Acetyl-CoA <=> CoA + 3-Oxo-OPC6-CoA (R07895, EC 2.3.1.16). Catalysed by acetyl-CoA acyltransferase: BM43_921.
- 3-Oxo-OPC4-CoA => (+)-7-Isojasmonic acid CoA. (+)-7-Isojasmonic acid CoA + Acetyl-CoA <=> CoA + 3-Oxo-OPC4-CoA (R07899, EC 2.3.1.16). Catalysed by acetyl-CoA acyltransferase: BM43_921.

The pathway described above: alpha-Linolenic acid metabolism - Burkholderia gladioli ATCC 10248
KEGG pathway bgo00592
Class: Metabolism > Lipid metabolism
